GMP biosynthesis via salvage pathway in Shimwellia blattae DSM 4481 = NBRC 105725

Class: Purine metabolism. Proteins placed by automatic annotation (unreviewed entries).

Sub-pathway: GMP from guanine
Step 1 of 1: hypoxanthine phosphoribosyltransferase (EC 2.4.2.8); xanthine phosphoribosyltransferase (EC 2.4.2.22). Genes: gpt (EBL_c31220, I2BCD7)
  IMP + diphosphate = hypoxanthine + 5-phospho-alpha-D-ribose 1-diphosphate [RHEA:17973]
  GMP + diphosphate = guanine + 5-phospho-alpha-D-ribose 1-diphosphate [RHEA:25424]
  XMP + diphosphate = xanthine + 5-phospho-alpha-D-ribose 1-diphosphate [RHEA:10800]

Not placed at a step:
Member: inosine kinase (EC 2.7.1.73). Genes: gsk (EBL_c28470, I2BBL3)
  inosine + ATP = IMP + ADP + H(+) [RHEA:21140]
  guanosine + ATP = GMP + ADP + H(+) [RHEA:27710]
